DNA replication in Streptomyces puniciscabiei

Class: Genetic information processing. Proteins placed by automatic annotation (unreviewed entries).

Member: ribonucleoside-diphosphate reductase (EC 1.17.4.1). Genes: FB563_1589 (A0A542UC28), FB563_1588 (A0A542UC71)
  a 2'-deoxyribonucleoside 5'-diphosphate + [thioredoxin]-disulfide + H2O = a ribonucleoside 5'-diphosphate + [thioredoxin]-dithiol [RHEA:23252]
